Anaplerotic Reactions in Halomonas korlensis CGMCC 1 6981
Subsystem of EMBL GEMs Halomonas korlensis CGMCC 1 6981, a genome-scale metabolic model of Halomonas korlensis CGMCC 1 6981. It holds 8 reactions and 9 genes.
The model file names no subsystems; reactions are grouped by the subsystem or pathway that their identifiers have in BiGG, VMH, KEGG or MetaCyc, so a group may be only a fragment of its pathway.

1. Isocitrate lyase (ICL), EC 4.1.3.1
   Isocitrate -> Glyoxylate + Succinate  (cytosol)
   Genes: WP_089792785.1

2. Malate synthase (MALS), EC 2.3.3.9
   Acetyl-CoA + Glyoxylate + H2O -> CoA + H+ + L-Malate  (cytosol)
   Genes: WP_089797210.1

3. Malic enzyme (NAD) (ME1), EC 1.1.1.39
   L-Malate + NAD+ -> CO2 + NADH + Pyruvate  (cytosol)
   Genes: WP_089794533.1 or WP_089794636.1

4. Malic enzyme (NADP) (ME2), EC 1.1.1.40
   L-Malate + NADP+ -> CO2 + NADPH + Pyruvate  (cytosol)
   Genes: WP_089796326.1

5. Inorganic diphosphatase (PPA), EC 3.6.1.1
   H2O + Diphosphate -> H+ + 2 Phosphate  (cytosol)
   Genes: WP_089792427.1 or WP_089793172.1

6. Inorganic triphosphatase (PPA2), EC 3.6.1.25
   H2O + Inorganic triphosphate -> H+ + Phosphate + Diphosphate  (cytosol)
   Genes: WP_089793172.1

7. Phosphoenolpyruvate carboxylase (PPC), EC 4.1.1.31
   CO2 + H2O + Phosphoenolpyruvate -> H+ + Oxaloacetate + Phosphate  (cytosol)
   Genes: WP_089797313.1

8. Phosphoenolpyruvate carboxykinase (PPCK), EC 4.1.1.49
   ATP + Oxaloacetate -> ADP + CO2 + Phosphoenolpyruvate  (cytosol)
   Genes: WP_089793045.1